Organism: Oryza brachyantha
Source: MapMan bin assignment (PLAZA 5.0)

Genes assigned to this bin (1):
- LOC102712356 (protein CHROMATIN REMODELING 19)

MapMan bin: Chromatin organisation > nucleosome remodeling > ETL1 chromatin remodeling complex > ATPase component Etl1
Identifier: 12.4.6.1
Parent bin: Chromatin organisation > nucleosome remodeling > ETL1 chromatin remodeling complex
